Carotenoid biosynthesis

Organism: Oryza sativa Indica Group
Source: Plant Reactome R-OSI-1119449; GO: carotenoid biosynthetic process (GO:0016117)

Inferred computationally, by protein orthology, from the curated rice pathway; names of forms and residue numbers follow that pathway's proteins.

Part of: Secondary metabolism

Steps, following the curated links (steps without a link are placed after those that make their inputs):

Step 1. Carotene 7,8-desaturase
O2 + hydrogen donor + neurosporene → hydrogen acceptor + trans-lycopene + H2O
Location: plastid stroma
Catalyst: BGIOSGA025365, 9,9'-di-cis-zeta-carotene desaturase activity (EC 1.3.5.6)
Where:
  trans-lycopene = lycopene
Next: step 2

Step 2. trans-lycopene->gamma-carotene
trans-lycopene → gamma-carotene
Location: plastid stroma
Catalyst: BGIOSGA006982
Next: step 3

Step 3. gamma-carotene->beta-carotene
gamma-carotene → beta-carotene
Location: plastid stroma
Catalyst: BGIOSGA006982

Step 4. zeaxanthin+NAD(P)H+H++O2->antheraxanthin+NAD(P)++H2O
zeaxanthin + NAD(P)H + O2 + H+ → antheraxanthin + NAD(P)+ + H2O
Location: plastid stroma
Where:
  NAD(P)H = any of NADH, NADPH
  NAD(P)+ = any of NAD+, NADP+
Next: step 5

Step 5. antheraxanthin+NAD(P)H+H++O2->violaxanthin+NAD(P)++H2O
antheraxanthin + NAD(P)H + O2 + H+ → violaxanthin + NAD(P)+ + H2O
Location: plastid stroma
Catalyst: BGIOSGA016502, zeaxanthin epoxidase activity (EC 1.14.15.21)
Where:
  violaxanthin = all-trans-violaxanthin
Next: step 6

Step 6. violaxanthin+L-ascorbate->antheraxanthin+L-dehydro-ascorbate+H2O
violaxanthin + L-ascorbate → antheraxanthin + L-dehydro-ascorbate + H2O
Location: plastid stroma
Catalyst: Violaxanthin de-epoxidase [cytosol], violaxanthin de-epoxidase activity (EC 1.23.5.1)
Where:
  Violaxanthin de-epoxidase = any of BGIOSGA004334, BGIOSGA015219
Next: step 5

Step 7. Geranylgeranyl-diphosphate geranylgeranyltransferase
2 geranylgeranyl diphosphate → prephytoene diphosphate + PPi
Location: plastid stroma
Catalyst: BGIOSGA020499, 15-cis-phytoene synthase activity
Where:
  geranylgeranyl diphosphate = 2-trans,6-trans,10-trans-geranylgeranyl diphosphate
  prephytoene diphosphate = (1R,2R,3R)-prephytoene diphosphate
Next: step 8

Step 8. prephytoene diphosphate->phytoene+diphosphate
prephytoene diphosphate → phytoene + PPi
Location: plastid stroma
Catalyst: BGIOSGA020499, 15-cis-phytoene synthase activity
Where:
  phytoene = all-trans-phytoene

Step 9. delta-carotene->alpha-carotene
delta-carotene → alpha-carotene
Location: plastid stroma
Catalyst: BGIOSGA006982

Step 10. zeinoxanthin+NADPH+O2->lutein+NADP++H2O
zeinoxanthin + O2 + NADPH → lutein + H2O + NADP+
Location: plastid stroma
Catalyst: BGIOSGA033404

Members (7): BGIOSGA004334, BGIOSGA006982, BGIOSGA015219, BGIOSGA016502, BGIOSGA020499, BGIOSGA025365, BGIOSGA033404